Isoflavonoid biosynthesis - Solanum pennellii
KEGG pathway spen00943
Organism: Solanum pennellii (Eukaryotes > Plants > Eudicots > Nightshade family)
The steps and any description are KEGG's general ones. This genome's genes are matched to them by orthology.
Class: Metabolism > Biosynthesis of other secondary metabolites

Isoflavonoids are biologically active compounds, such as phytoestrogens, produced by pea family plants. While flavonoids (in the narrow sense) have the 2-phenylchromen-4-one backbone, isoflavonoids have the 3-phenylchromen-4-one backbone with no hydroxyl group substitution at position 2. Isoflavonoids are derived from the flavonoid biosynthesis pathway via liquiritigenin or naringenin.

Reactions:
- Formononetin => 2'-Hydroxyformononetin. Formononetin + [Reduced NADPH---hemoprotein reductase] + Oxygen <=> 2'-Hydroxyformononetin + [Oxidized NADPH---hemoprotein reductase] + H2O (R06560, EC 1.14.14.89, 1.14.14.90). Catalysed by isoflavone/4'-methoxyisoflavone 2'-hydroxylase: 107011466.
- Daidzein => 2'-Hydroxydaidzein. Daidzein + [Reduced NADPH---hemoprotein reductase] + Oxygen <=> 2'-Hydroxydaidzein + [Oxidized NADPH---hemoprotein reductase] + H2O (R06606, EC 1.14.14.90). Catalysed by isoflavone/4'-methoxyisoflavone 2'-hydroxylase: 107011466.
- Pseudobaptigenin => 2',7-Dihydroxy-4',5'-methylenedioxyisoflavone. Pseudobaptigenin + [Reduced NADPH---hemoprotein reductase] + Oxygen <=> 2',7-Dihydroxy-4',5'-methylenedioxyisoflavone + [Oxidized NADPH---hemoprotein reductase] + H2O (R07746, EC 1.14.14.90). Catalysed by isoflavone/4'-methoxyisoflavone 2'-hydroxylase: 107011466.
- Biochanin A => 2'-Hydroxybiochanin A. Biochanin A + [Reduced NADPH---hemoprotein reductase] + Oxygen <=> 2'-Hydroxybiochanin A + [Oxidized NADPH---hemoprotein reductase] + H2O (R06561, EC 1.14.14.90). Catalysed by isoflavone/4'-methoxyisoflavone 2'-hydroxylase: 107011466.
- Genistein => 2'-Hydroxygenistein. Genistein + [Reduced NADPH---hemoprotein reductase] + Oxygen <=> 2'-Hydroxygenistein + [Oxidized NADPH---hemoprotein reductase] + H2O (R06607, EC 1.14.14.90). Catalysed by isoflavone/4'-methoxyisoflavone 2'-hydroxylase: 107011466.

Compounds on the reference map, across all species:
Naringenin; (-)-Vestitone; Biochanin A; Formononetin; 3,6,9-Trihydroxypterocarpan; Apigenin; Calycosin; (-)-Glyceollin I; 2'-Hydroxydaidzein; Dihydrobiochanin A; 2'-Hydroxyformononetin; 2'-Hydroxydihydrodaidzein; 3,9-Dihydroxypterocarpan; Biochanin A-beta-D-glucoside; Genistein; Rotenone; Genistin; Liquiritigenin; Anhydroglycinol; Coumestrol; Daidzein; Daidzin; (-)-Glyceollin II; (-)-Maackiain; Medicarpin; Ononin; Pisatin; Pratensein; Prunetin; Pseudobaptigenin; Trifolirhizin; 7,4'-Dihydroxyflavone; Isoformononetin; 2'-Hydroxygenistein; 2'-Hydroxybiochanin A; Biochanin A 7-O-(6-O-malonyl-beta-D-glucoside); 2-Hydroxy-2,3-dihydrogenistein; 4',6,7-Trihydroxyisoflavone; Glycitein; Glyceocarpin; 4-Glyceollidin; Glyceollin III; 2,7,4'-Trihydroxyisoflavanone; 7,2'-Dihydroxy-4'-methoxy-isoflavanol; 7-Hydroxy-2',4',5'-trimethoxyisoflavone; 9-Demethylmunduserone; 2,7-Dihydroxy-4'-methoxyisoflavanone; Malonyldaidzin; Malonylgenistin; Glycitin; Malonylglycitin; Formononetin 7-O-(6-O-malonyl-beta-D-glucoside); (-)-Medicocarpin; Medicarpin 3-O-glucoside-6'-malonate; (-)-Vestitol; 2',7-Dihydroxy-4',5'-methylenedioxyisoflavone; (+)-Sophorol; (-)-Sophorol; (+)-Maackiain; (+)-6a-Hydroxymaackiain; (-)-Maackiain-3-O-glucosyl-6''-O-malonate; 6,7,4'-Trihydroxyflavanone; 2,6,7,4'-Tetrahydroxyisoflavanone; 5-Hydroxypseudobaptigenin

Related pathways:
- Flavonoid biosynthesis
